Organism: Zoysia japonica ssp. nagirizaki
Source: MapMan bin assignment (PLAZA 5.0)

Genes assigned to this bin (10):
Zjn_sc00027.1.g01340.1.sm.mk, Zjn_sc00012.1.g04310.1.sm.mk, Zjn_sc00022.1.g01600.1.am.mkhc, Zjn_sc00027.1.g05800.1.sm.mkhc, Zjn_sc00109.1.g00780.1.sm.mkhc, Zjn_sc00007.1.g05130.1.sm.mkhc, Zjn_sc00058.1.g00900.1.sm.mk, Zjn_sc00143.1.g00260.1.sm.mkhc, Zjn_sc00012.1.g01170.1.sm.mkhc, Zjn_sc00105.1.g01010.1.sm.mkhc

MapMan bin: Protein homeostasis > proteolysis > serine-type peptidase activities > S1-class protease (Deg)
Identifier: 19.4.2.3
Parent bin: Protein homeostasis > proteolysis > serine-type peptidase activities
